Organism: Marchantia polymorpha
Source: MapMan bin assignment (PLAZA 5.0)

Genes assigned to this bin (1):
- Mapoly0007s0005

MapMan bin: Vesicle trafficking > Golgi-ER retrograde trafficking > Coat protein I (COPI) coatomer machinery > coat protein complex > subunit alpha
Identifier: 22.2.1.1.1
Parent bin: Vesicle trafficking > Golgi-ER retrograde trafficking > Coat protein I (COPI) coatomer machinery > coat protein complex
